AGORA2 Escherichia coli 536A: Inositol phosphate metabolism
Organism: Escherichia coli 536A
3 reactions and 1 gene.

- H2O + 1D-myo-inositol 1-phosphate(2-) -> myo-inositol + phosphate in the cytosol. Myo-Inositol 1-Phosphatase (EC 3.1.3.25), encoded by Escherichia_coli_536A__.RAST.CDS.2496.
- H2O + 1D-myo-inositol 3-phosphate(2-) -> myo-inositol + phosphate in the cytosol. Myo-Inositol 3-Phosphatase (EC 3.1.3.25), encoded by Escherichia_coli_536A__.RAST.CDS.2496.
- H2O + 1D-myo-inositol 4-phosphate(2-) -> myo-inositol + phosphate in the cytosol. Myo-Inositol 4-Phosphatase (EC 3.1.3.25), encoded by Escherichia_coli_536A__.RAST.CDS.2496.